MapMan bin: Carbohydrate metabolism > sucrose metabolism > degradation > invertase activities
Species: Selaginella moellendorffii
Database: MapMan bin assignment (PLAZA 5.0)
Identifier: 3.1.4.1
Parent bin: Carbohydrate metabolism > sucrose metabolism > degradation
Child terms with annotated genes: Carbohydrate metabolism > sucrose metabolism > degradation > invertase activities > acid beta-fructofuranosidase (CWIN) (1); Carbohydrate metabolism > sucrose metabolism > degradation > invertase activities > acid beta-fructofuranosidase (VIN) (1); Carbohydrate metabolism > sucrose metabolism > degradation > invertase activities > alkaline sucrose-specific invertase (CIN) (5)

Carbohydrate metabolism > sucrose metabolism > degradation > invertase activities > acid beta-fructofuranosidase (CWIN) (1):
SMO146G0203

Carbohydrate metabolism > sucrose metabolism > degradation > invertase activities > acid beta-fructofuranosidase (VIN) (1):
SMO146G0203

Carbohydrate metabolism > sucrose metabolism > degradation > invertase activities > alkaline sucrose-specific invertase (CIN) (5):
SMO141G0144 SMO174G0147 SMO201G0178 SMO119G0314 SMO165G0031
